Pentose phosphate pathway in Rhodococcus koreensis

Class: Carbohydrate degradation. Proteins placed by automatic annotation (unreviewed entries).

Sub-pathway: D-ribose 5-phosphate from D-ribulose 5-phosphate (non-oxidative stage)
Step 1 of 1: ribose-5-phosphate isomerase (EC 5.3.1.6). Genes: rpiA (SAMN04490239_3590, A0A1H4RDT7)
  aldehydo-D-ribose 5-phosphate = D-ribulose 5-phosphate [RHEA:14657]

Sub-pathway: D-glyceraldehyde 3-phosphate and beta-D-fructose 6-phosphate from D-ribose 5-phosphate and D-xylulose 5-phosphate (non-oxidative stage)
Step 2 of 3: transaldolase (EC 2.2.1.2). Genes: tal (SAMN04490239_1469, A0A1H4LU12), tal (SAMN04490239_1900, A0A1H4MPL1)
  D-sedoheptulose 7-phosphate + D-glyceraldehyde 3-phosphate = D-erythrose 4-phosphate + beta-D-fructose 6-phosphate [RHEA:17053]

Sub-pathway: D-ribulose 5-phosphate from D-glucose 6-phosphate (oxidative stage)
Step 1 of 3: glucose-6-phosphate dehydrogenase (NADP(+)) (EC 1.1.1.49); glucose-6-phosphate dehydrogenase [NAD(P)(+)] (EC 1.1.1.363). Genes: zwf (SAMN04490239_1901, A0A1H4MNK8), zwf (SAMN04490239_3250, A0A1H4QL54), zwf (SAMN04490239_6081, A0A1H4WNI2), zwf (SAMN04490239_7032, A0A1H4YAU9), zwf (SAMN04490239_9256, A0A1H5ELI5)
  D-glucose 6-phosphate + NADP(+) = 6-phospho-D-glucono-1,5-lactone + NADPH + H(+) [RHEA:15841]
Step 2 of 3: 6-phosphogluconolactonase (EC 3.1.1.31). Genes: pgl (SAMN04490239_1903, A0A1H4MQI1)
  6-phospho-D-glucono-1,5-lactone + H2O = 6-phospho-D-gluconate + H(+) [RHEA:12556]
Step 3 of 3: phosphogluconate dehydrogenase (NADP(+)-dependent, decarboxylating) (EC 1.1.1.44). Genes: SAMN04490239_1837 (A0A1H4MKC5)
  6-phospho-D-gluconate + NADP(+) = D-ribulose 5-phosphate + CO2 + NADPH [RHEA:10116]
